Pyridoxine 5'-phosphate biosynthesis in Psychroflexus halocasei

Class: Cofactor biosynthesis. Proteins placed by automatic annotation (unreviewed entries).

Sub-pathway: pyridoxine 5'-phosphate from D-erythrose 4-phosphate
Step 3 of 5: phosphoserine transaminase (EC 2.6.1.52). Genes: serC (SAMN05421540_10477, A0A1H3ZHK7)
  O-phospho-L-serine + 2-oxoglutarate = 3-phosphooxypyruvate + L-glutamate [RHEA:14329]
  4-(phosphooxy)-L-threonine + 2-oxoglutarate = (R)-3-hydroxy-2-oxo-4-phosphooxybutanoate + L-glutamate [RHEA:16573]
Step 5 of 5: pyridoxine 5'-phosphate synthase (EC 2.6.99.2). Genes: pdxJ (SAMN05421540_101204, A0A1H3VNL3)
  3-amino-2-oxopropyl phosphate + 1-deoxy-D-xylulose 5-phosphate = pyridoxine 5'-phosphate + phosphate + 2 H2O + H(+) [RHEA:15265]
